Protein biosynthesis > aminoacyl-tRNA synthetase activities > phenylalanine-tRNA ligase heterodimer > subunit beta
Davidia involucrata, MapMan bin assignment (PLAZA 5.0)

Identifier: 17.2.16.2
Parent bin: Protein biosynthesis > aminoacyl-tRNA synthetase activities > phenylalanine-tRNA ligase heterodimer

Genes assigned to this bin (1):
- Dinv38617
